Organism: Zea mays

Ligands in cell-cell communication lists:
- A0A1D6JWI7: listed by PlantPhoneDB; from orthologs
- A0A1D6JWI8: listed by PlantPhoneDB; from orthologs
- A0A1D6JWI9: listed by PlantPhoneDB; from orthologs
- A0A1D6JWJ0: listed by PlantPhoneDB; from orthologs
- A0A317Y6G5: listed by PlantPhoneDB; from orthologs
- B8A0V4: listed by PlantPhoneDB; from orthologs

Receptor: LOC103633392